Organism: Citrus clementina
Source: MapMan bin assignment (PLAZA 5.0)

Endoplasmic reticulum (8):
- LOC18035330 (protein disulfide isomerase-like 1-4)
- LOC18033598 (protein disulfide-isomerase 5-1)
- LOC18049113 (protein disulfide-isomerase like 2-1)
- LOC18049598 (endoplasmic reticulum oxidoreductin-1)
- LOC18042959 (protein disulfide-isomerase 5-2)
- LOC18051264 (endoplasmic reticulum oxidoreductin-2)
- LOC18051400 (protein disulfide isomerase-like 2-3)
- LOC18036801 (protein disulfide isomerase-like 1-6)

Chloroplast (3):
LOC18034187 LOC18036573 LOC18042215

Mitochondrion (2):
- LOC18033799 (FAD-linked sulfhydryl oxidase ERV1)
- LOC18050669 (mitochondrial intermembrane space import and assembly protein 40 homolog)

Apoplast (1):
- LOC18053453 (sulfhydryl oxidase 2)

MapMan bin: Protein modification > cysteine disulfide formation
Identifier: 18.12
Parent bin: Protein modification
Child terms with annotated genes: Protein modification > cysteine disulfide formation > endoplasmic reticulum (8); Protein modification > cysteine disulfide formation > chloroplast (3); Protein modification > cysteine disulfide formation > mitochondrion (2); Protein modification > cysteine disulfide formation > apoplast (1)
